# Photosynthesis > photorespiration > glycine decarboxylase complex > glycine dehydrogenase component P-protein

Organism: Selaginella moellendorffii
Source: MapMan bin assignment (PLAZA 5.0)

Genes assigned to this bin (1):
- SMO201G0119

Identifier: 1.3.4.1
Parent bin: Photosynthesis > photorespiration > glycine decarboxylase complex
